# Coenzyme metabolism > coenzyme A biosynthesis > pantothenate biosynthesis

Organism: Setaria italica
Source: MapMan bin assignment (PLAZA 5.0)

Coenzyme metabolism > coenzyme A biosynthesis > pantothenate biosynthesis > ketopantoate hydroxymethyltransferase (1):
Seita.5G014400

Coenzyme metabolism > coenzyme A biosynthesis > pantothenate biosynthesis > pantoate:beta-alanine ligase (1):
- Seita.9G008300

Identifier: 7.4.1
Parent bin: Coenzyme metabolism > coenzyme A biosynthesis
Child terms with annotated genes: Coenzyme metabolism > coenzyme A biosynthesis > pantothenate biosynthesis > ketopantoate hydroxymethyltransferase (1); Coenzyme metabolism > coenzyme A biosynthesis > pantothenate biosynthesis > pantoate:beta-alanine ligase (1)
